A KEGG organism pathway
Organism: Thiomicrospira microaerophila (Prokaryotes > Bacteria > other Gammaproteobacteria > Thiomicrospira)
Derived from the reference map by orthology, which does not show that the pathway is active here.

[Genes]
* secY (JX580_10025): preprotein translocase subunit SecY [K03076]
* secE (JX580_10190): preprotein translocase subunit SecE [K03073]
* secG (JX580_02895): preprotein translocase subunit SecG [K03075]
* secD (JX580_01870): protein translocase subunit SecD [K03072]
* secF (JX580_01875): protein translocase subunit SecF [K03074]
* yajC (JX580_01865): preprotein translocase subunit YajC [K03210]
* yidC (JX580_11905): membrane protein insertase YidC [K03217]
* secA (JX580_01500): preprotein translocase subunit SecA [K03070; EC 7.4.2.8]
* secB (JX580_01100): protein-export chaperone SecB [K03071]
* ffh (JX580_03370): signal recognition particle protein [K03106; EC 3.6.5.4]
* ffs (JX580_02495): signal recognition particle sRNA small type [K01983]
* ftsY (JX580_09260): signal recognition particle-docking protein FtsY [K03110]
* tatA (JX580_10450): twin-arginine translocase TatA/TatE family subunit [K03116]
* tatB (JX580_10455): twin-arginine translocase subunit TatB [K03117]
* tatC (JX580_10460): twin-arginine translocase subunit TatC [K03118]
* lepB (JX580_04885): signal peptidase I [K03100; EC 3.4.21.89]
* lspA (JX580_07480): signal peptidase II [K03101; EC 3.4.23.36]

Name of this pathway: Protein export - Thiomicrospira microaerophila
KEGG pathway tmh03060
Class: Genetic Information Processing > Folding, sorting and degradation
